Organism: Solanum lycopersicum
Source: MapMan bin assignment (PLAZA 5.0)

Genes assigned to this bin (3):
- LOC101244015 (probable polyamine oxidase 5)
- Solyc12g008850.3
- LOC101249640 (probable polyamine oxidase 5)

MapMan bin: Polyamine metabolism > polyamine degradation > FAD-dependent polyamine oxidase activities > polyamine oxidase (PAO5)
Identifier: 8.5.2.3
Parent bin: Polyamine metabolism > polyamine degradation > FAD-dependent polyamine oxidase activities
